7-cyano-7-deazaguanine biosynthesis in Flavobacterium album

Class: Purine metabolism. Proteins placed by automatic annotation (unreviewed entries).

Member: 6-carboxytetrahydropterin synthase (EC 4.1.2.50). Genes: HYN59_00835 (A0A2S1QTK1), HYN59_04195 (A0A2S1QVF2)
  7,8-dihydroneopterin 3'-triphosphate + H2O = 6-carboxy-5,6,7,8-tetrahydropterin + triphosphate + acetaldehyde + 2 H(+) [RHEA:27966]
Member: 7-carboxy-7-deazaguanine synthase (EC 4.3.99.3). Genes: queE (HYN59_01755, A0A2S1QU55)
  6-carboxy-5,6,7,8-tetrahydropterin + H(+) = 7-carboxy-7-carbaguanine + NH4(+) [RHEA:27974]
